Organism: Mus musculus
Source: Rat Genome Database disease ontology annotations
Evidence codes: ISO sequence orthology

Genes annotated directly (6):
- Bicd2 (BICD cargo adaptor 2): ISO from ClinVar PMID:23664116
- Dync1h1 (dynein cytoplasmic 1 heavy chain 1): ISO from ClinVar PMID:22459677
- Fig4 (FIG4 phosphoinositide 5-phosphatase): ISO from ClinVar
- Ighmbp2 (immunoglobulin mu DNA binding protein 2): ISO from ClinVar PMID:11528396
- Morc2a (microrchidia 2A): ISO from ClinVar PMID:26659848
- Trpv4 (transient receptor potential cation channel, subfamily V, member 4): ISO from ClinVar PMID:10463355

Further genes annotated to more specific terms (19):
Hspb8, Hspb3, Fbxo38, Scn11a, Emilin1, Mpz, Gars1, Nefl, Reep1, Atp7a, Bscl2, Bag3, Slc5a7, Dctn1, Sptan1, Wars1, Pnpo, Setx, Hspb1

Disease: autosomal dominant distal hereditary motor neuronopathy
A spinal muscular atrophy that is characterized by progressive distal motor weakness and muscular atrophy of the peripheral nervous system without sensory impairment, that is caused by anterior horn cell degeneration, and that has material basis in autosomal dominant inheritance.
Identifier: DOID:0111198
Synonyms: autosomal dominant dHMN; autosomal dominant distal hereditary motor neuropathy; autosomal dominant distal spinal muscular atrophy
Parent terms: is a autosomal dominant disease; is a spinal muscular atrophy
Child terms with annotated genes: autosomal dominant distal hereditary motor neuronopathy 15 (1); autosomal dominant distal hereditary motor neuronopathy 10 (1); autosomal dominant distal hereditary motor neuronopathy 11 (1); autosomal dominant distal hereditary motor neuronopathy 13 (1); autosomal dominant distal hereditary motor neuronopathy 7 (1); autosomal dominant distal hereditary motor neuronopathy 1 (1); autosomal dominant distal hereditary motor neuronopathy 14 (7); autosomal dominant distal hereditary motor neuronopathy 5 (3); autosomal dominant distal hereditary motor neuronopathy 12 (2); autosomal dominant distal hereditary motor neuronopathy 2 (4); autosomal dominant distal hereditary motor neuronopathy 3 (1); autosomal dominant distal hereditary motor neuronopathy 4 (2); autosomal dominant distal hereditary motor neuronopathy 6 (1); autosomal dominant distal hereditary motor neuronopathy 9 (1); autosomal dominant distal hereditary motor neuronopathy 8 (1)
